Glycolysis in Nostoc punctiforme PCC 73102 ATCC 29133

Genome GCF_000020025.1 (Cyanobacteriota); 12 of 18 orthologous groups present.

- Glk, Glucokinase (COG0837; EC 2.7.1.2): NPUN_RS25650 (WP_012411364.1, 341 aa)
- Pgi, Glucose-6-phosphate isomerase (COG0166; EC 5.3.1.9): NPUN_RS19830 (WP_012410277.1, 528 aa)
- PfkA, 6-phosphofructokinase, ATP- or PPi-dependent (COG0205; EC 2.7.1.11;EC 2.7.1.90): NPUN_RS02465 (WP_041565143.1, 360 aa)
- RbsK, 6-phosphofructokinase, ribokinase family (COG0524; EC 2.7.1.11): NPUN_RS09950 (WP_012408628.1, 329 aa), NPUN_RS11950 (WP_012408940.1, 306 aa), NPUN_RS13800 (WP_012409263.1, 310 aa), NPUN_RS21410 (WP_012410582.1, 325 aa)
- Fba, Fructose bisphosphate aldolase, class II (COG0191; EC 4.1.2.13): NPUN_RS28250 (WP_012411833.1, 359 aa)
- FbaB, Fructose bisphosphate aldolase, class IA (COG1830; EC 4.1.2.13): NPUN_RS01005 (WP_012407009.1, 360 aa)
- TpiA, Triosephosphate isomerase (COG0149; EC 5.3.1.1): NPUN_RS21825 (WP_012410662.1, 243 aa)
- GapA, Glyceraldehyde-3-phosphate dehydrogenase (COG0057; EC 1.2.1.12): NPUN_RS00170 (WP_012406862.1, 347 aa), NPUN_RS02280 (WP_012407249.1, 337 aa)
- Pgk, 3-phosphoglycerate kinase (COG0126; EC 2.7.2.3): NPUN_RS30050 (WP_012412172.1, 400 aa)
- GpmI, Phosphoglycerate mutase, BPG-independent (COG0696; EC 5.4.2.12): NPUN_RS21970 (WP_012410687.1, 532 aa)
- Eno, Enolase (COG0148; EC 4.2.1.11): NPUN_RS17740 (WP_012409888.1, 429 aa)
- PykF, Pyruvate kinase (COG0469; EC 2.7.1.40): NPUN_RS00165 (WP_012406861.1, 476 aa), NPUN_RS21600 (WP_012410619.1, 589 aa)
Not found in this genome: Hxk (COG5026), OxdD (COG2140), Pfk2 (COG4809), Fba1 (COG3588), GpmA (COG0588), ApgM (COG3635)
